L-lysine biosynthesis via DAP pathway in Anaeromicropila populeti

Class: Amino-acid biosynthesis. Proteins placed by automatic annotation (unreviewed entries).

Sub-pathway: (S)-tetrahydrodipicolinate from L-aspartate
Step 1 of 4: aspartate kinase (EC 2.7.2.4). Genes: SAMN05661086_01411 (A0A1I6J399)
  L-aspartate + ATP = 4-phospho-L-aspartate + ADP [RHEA:23776]
Step 3 of 4: 4-hydroxy-tetrahydrodipicolinate synthase (EC 4.3.3.7). Genes: dapA (SAMN05661086_00203, A0A1I6HRN1), dapA (SAMN05661086_00252, A0A1I6HSR3)
  L-aspartate 4-semialdehyde + pyruvate = (2S,4S)-4-hydroxy-2,3,4,5-tetrahydrodipicolinate + H2O + H(+) [RHEA:34171]
Step 4 of 4: 4-hydroxy-tetrahydrodipicolinate reductase (EC 1.17.1.8). Genes: dapB (SAMN05661086_00202, A0A1I6HRM1)
  (S)-2,3,4,5-tetrahydrodipicolinate + NAD(+) + H2O = (2S,4S)-4-hydroxy-2,3,4,5-tetrahydrodipicolinate + NADH + H(+) [RHEA:35323]
  (S)-2,3,4,5-tetrahydrodipicolinate + NADP(+) + H2O = (2S,4S)-4-hydroxy-2,3,4,5-tetrahydrodipicolinate + NADPH + H(+) [RHEA:35331]

Sub-pathway: LL-2,6-diaminopimelate from (S)-tetrahydrodipicolinate (aminotransferase route)
Step 1 of 1: LL-diaminopimelate aminotransferase (EC 2.6.1.83). Genes: dapL (SAMN05661086_01759, A0A1I6JMB0)
  (2S,6S)-2,6-diaminopimelate + 2-oxoglutarate = (S)-2,3,4,5-tetrahydrodipicolinate + L-glutamate + H2O + H(+) [RHEA:23988]

Sub-pathway: DL-2,6-diaminopimelate from LL-2,6-diaminopimelate
Step 1 of 1: diaminopimelate epimerase (EC 5.1.1.7). Genes: dapF (SAMN05661086_02784, A0A1I6KWE1), dapF (SAMN05661086_03609, A0A1I6LVT0), dapF (SAMN05661086_03696, A0A1I6M081)
  (2S,6S)-2,6-diaminopimelate = meso-2,6-diaminopimelate [RHEA:15393]
